Gluconeogenesis in Ceyx cyanopectus

Class: Carbohydrate biosynthesis. Proteins placed by automatic annotation (unreviewed entries).

Member: phosphoenolpyruvate carboxykinase (GTP) (EC 4.1.1.32). Genes: Pck1 (CEYCYA_R06483, A0A7L4N672)
  oxaloacetate + GTP = phosphoenolpyruvate + GDP + CO2 [RHEA:10388]
  L-seryl-[protein] + GTP = O-phospho-L-seryl-[protein] + GDP + H(+) [RHEA:64020]
Member: glucose-6-phosphatase (EC 3.1.3.9). Genes: G6pc2 (CEYCYA_R06219, A0A7L4NDG2)
  D-glucose 6-phosphate + H2O = D-glucose + phosphate [RHEA:16689]
Member: triose-phosphate isomerase (EC 5.3.1.1); methylglyoxal synthase (EC 4.2.3.3). Genes: Tpi1 (CEYCYA_R11475, A0A7L4NTU9)
  D-glyceraldehyde 3-phosphate = dihydroxyacetone phosphate [RHEA:18585]
  dihydroxyacetone phosphate = methylglyoxal + phosphate [RHEA:17937]
Other members. Genes: Pck2 (CEYCYA_R08660, A0A7L4N8K3)
